MapMan bin: Secondary metabolism > terpenoids > isoprenyl diphosphate biosynthesis > geranyl diphosphate synthase complex > regulatory subunit SSU/IDS12
Species: Lactuca sativa
Database: MapMan bin assignment (PLAZA 5.0)
Identifier: 9.1.3.1.2
Parent bin: Secondary metabolism > terpenoids > isoprenyl diphosphate biosynthesis > geranyl diphosphate synthase complex

Genes assigned to this bin (1):
- Lsat_1_v5_gn_7_48281
